[NiFe] hydrogenase maturation in Limnochorda pilosa

Class: Protein modification. Proteins placed by automatic annotation (unreviewed entries).

Member. Genes: LIP_0641 (A0A0K2SHA4)
  C-terminal L-cysteinyl-[HypE protein] + carbamoyl phosphate + ATP + H2O = C-terminal S-carboxamide-L-cysteinyl-[HypE protein] + AMP + phosphate + diphosphate + H(+) [RHEA:55636]
